UMP biosynthesis via de novo pathway in Natrinema limicola JCM 13563

Class: Pyrimidine metabolism. Proteins placed by automatic annotation (unreviewed entries).

Sub-pathway: (S)-dihydroorotate from bicarbonate
Step 1 of 3: carbamoyl-phosphate synthase (glutamine-hydrolyzing) (EC 6.3.5.5); glutaminase (EC 3.5.1.2). Genes: carA (C476_01257, M0CS60)
  hydrogencarbonate + L-glutamine + 2 ATP + H2O = carbamoyl phosphate + L-glutamate + 2 ADP + phosphate + 2 H(+) [RHEA:18633]
  L-glutamine + H2O = L-glutamate + NH4(+) [RHEA:15889]
Step 1 of 3: carbamoyl-phosphate synthase (glutamine-hydrolyzing) (EC 6.3.5.5); carbamoyl-phosphate synthase (ammonia) (EC 6.3.4.16). Genes: carB (C476_06427, M0CFN3)
  hydrogencarbonate + L-glutamine + 2 ATP + H2O = carbamoyl phosphate + L-glutamate + 2 ADP + phosphate + 2 H(+) [RHEA:18633]
  hydrogencarbonate + NH4(+) + 2 ATP = carbamoyl phosphate + 2 ADP + phosphate + 2 H(+) [RHEA:18029]
Step 2 of 3: aspartate carbamoyltransferase (EC 2.1.3.2). Genes: pyrB (C476_04600, M0CQ70)
  carbamoyl phosphate + L-aspartate = N-carbamoyl-L-aspartate + phosphate + H(+) [RHEA:20013]
Step 3 of 3: dihydroorotase (EC 3.5.2.3). Genes: pyrC (C476_08773, M0CDC2)
  (S)-dihydroorotate + H2O = N-carbamoyl-L-aspartate + H(+) [RHEA:24296]

Sub-pathway: orotate from (S)-dihydroorotate (quinone route)
Step 1 of 1: dihydroorotate dehydrogenase (quinone) (EC 1.3.5.2). Genes: pyrD (C476_08783, M0CFV7)
  (S)-dihydroorotate + a quinone = orotate + a quinol [RHEA:30187]

Sub-pathway: UMP from orotate
Step 1 of 2: orotate phosphoribosyltransferase (EC 2.4.2.10). Genes: pyrE (C476_07202, M0CIK2)
  orotidine 5'-phosphate + diphosphate = orotate + 5-phospho-alpha-D-ribose 1-diphosphate [RHEA:10380]
Step 2 of 2: orotidine-5'-phosphate decarboxylase (EC 4.1.1.23). Genes: pyrF (C476_07423, M0CGR2)
  orotidine 5'-phosphate + H(+) = UMP + CO2 [RHEA:11596]
